D-ribose degradation in Bifidobacterium psychraerophilum

Class: Carbohydrate metabolism. Proteins placed by automatic annotation (unreviewed entries).

Sub-pathway: D-ribose 5-phosphate from beta-D-ribopyranose
Step 1 of 2: D-ribose pyranase (EC 5.4.99.62). Genes: rbsD (BPSY_1465, A0A087CCQ9)
  beta-D-ribopyranose = beta-D-ribofuranose [RHEA:25432]
Step 2 of 2: ribokinase (EC 2.7.1.15). Genes: rbsK (BPSY_1469, A0A087CCR3)
  D-ribose + ATP = D-ribose 5-phosphate + ADP + H(+) [RHEA:13697]
